A KEGG organism pathway
Organism: Serratia surfactantfaciens (Prokaryotes > Bacteria > Enterobacteria > Serratia)
Genes are placed on KEGG's reference pathway by orthology. The organism may not use every step.
Only part of this genome's gene assignments is listed here.

Reactions:
- Succinate + Quinone => Fumarate + Hydroquinone. Quinone + Succinate <=> Hydroquinone + Fumarate (R02164, EC 1.3.5.1). Catalysed by succinate dehydrogenase flavoprotein subunit: ATE40_002890; succinate dehydrogenase iron-sulfur subunit: ATE40_002895; succinate dehydrogenase cytochrome b subunit: ATE40_002880; succinate dehydrogenase membrane anchor subunit: ATE40_002885; succinate dehydrogenase flavoprotein subunit: ATE40_022475; succinate dehydrogenase iron-sulfur subunit: ATE40_022470; succinate dehydrogenase subunit C: ATE40_022465; succinate dehydrogenase subunit D: ATE40_022460.
- Ubiquinone + NADH + H+ => Ubiquinol + NAD+. Ubiquinone + NADH + H+ + 4 H+ <=> Ubiquinol + NAD+ + 4 H+ (R11945, EC 7.1.1.2). Catalysed by NADH-quinone oxidoreductase subunit M: ATE40_013650; NADH-quinone oxidoreductase subunit N: ATE40_013645.

Other genes on the map:
- ATE40_002935: cyd operon protein YbgT [K00424; EC 7.1.1.7]
- ATE40_002925: cytochrome d terminal oxidase subunit 1 [K00425; EC 7.1.1.7]
- ATE40_010960: cytochrome D ubiquinol oxidase subunit I [K00425; EC 7.1.1.7]
- ATE40_002930: cytochrome d ubiquinol oxidase subunit II [K00426; EC 7.1.1.7]
- ATE40_010965: cytochrome d ubiquinol oxidase subunit II [K00426; EC 7.1.1.7]
- atpC (ATE40_020795): F-type H+-transporting ATPase subunit epsilon [K02114]
- ATE40_001845: protoheme IX farnesyltransferase [K02257; EC 2.5.1.141]
- ATE40_001855: cytochrome o ubiquinol oxidase subunit III [K02299]
- ATE40_008825: pyrophosphatase [K15986; EC 3.6.1.1]

The pathway described above: Oxidative phosphorylation - Serratia surfactantfaciens
KEGG pathway ssur00190
Class: Metabolism > Energy metabolism

Modules complete in this genome:
- Fumarate reductase, prokaryotes (M00150)
- Cytochrome bd ubiquinol oxidase (M00153)
- NADH:quinone oxidoreductase, prokaryotes (M00144)
- Succinate dehydrogenase, prokaryotes (M00149)
- F-type ATPase, prokaryotes and chloroplasts (M00157)
